SNAP47: predicted functional interactions
Reactome functional interaction network. Organism: Homo sapiens.

- SNAP47 has a predicted functional interaction (classifier score) with RAB3B (0.89), STX12 (0.89), STX1A (0.89), STX1B (0.89), STX3 (0.89), STX4 (0.89).